Organism: Toxoplasma gondii. Proteins placed by automatic annotation (unreviewed entries).

Sub-pathway: 5-aminolevulinate from glycine
Step 1 of 1: 5-aminolevulinate synthase (EC 2.3.1.37). Genes: HemA (A8CBF6), TGRH88_071360 (A0A7J6K4B6)
  succinyl-CoA + glycine + H(+) = 5-aminolevulinate + CO2 + CoA [RHEA:12921]

Sub-pathway: coproporphyrinogen-III from 5-aminolevulinate
Step 1 of 4: porphobilinogen synthase (EC 4.2.1.24). Genes: HemB (A8CBF8), TGRH88_004450 (A0A7J6KEY4)
  2 5-aminolevulinate = porphobilinogen + 2 H2O + H(+) [RHEA:24064]
Step 3 of 4: uroporphyrinogen-III synthase (EC 4.2.1.75). Genes: HemD (A8CBG8), TGRH88_066880 (A0A7J6K228)
  hydroxymethylbilane = uroporphyrinogen III + H2O [RHEA:18965]
Step 4 of 4: uroporphyrinogen decarboxylase (EC 4.1.1.37). Genes: HemE (A8CBH0), TGRH88_014700 (A0A7J6KDC2)
  uroporphyrinogen III + 4 H(+) = coproporphyrinogen III + 4 CO2 [RHEA:19865]
  uroporphyrinogen I + 4 H(+) = coproporphyrinogen I + 4 CO2 [RHEA:31239]

Not placed at a step:
Other members. Genes: HemC (A8CBG6), HemF (A8CBH2), TGRH88_079980 (A0A7J6K408), TGRH88_001730 (A0A7J6KEX5)

Pathway: protoporphyrin-IX biosynthesis (porphyrin-containing compound metabolism) in Toxoplasma gondii.
